GMP biosynthesis in Methanobacterium formicicum

Class: Purine metabolism. Proteins placed by automatic annotation (unreviewed entries).

Sub-pathway: GMP from XMP (L-Gln route)
Step 1 of 1: GMP synthase (glutamine-hydrolyzing) (EC 6.3.5.2). Genes: guaAB (MB9_0434, A0A089ZD32), guaAA (MB9_0436, A0A090I0Q2)
  XMP + L-glutamine + ATP + H2O = GMP + L-glutamate + AMP + diphosphate + 2 H(+) [RHEA:11680]
